Organism: Chondrus crispus
Source: MapMan bin assignment (Mercator4 X4, Ensembl Plants 39)

Genes assigned to this bin (1):
- CHC_T00009510001 (cysteine desulfurase IscS, mitochondrial precursor)

MapMan bin: Coenzyme metabolism > iron-sulfur cluster assembly machineries > mitochondrial ISC system > assembly phase > NFS1 cysteine desulfurase component
Identifier: 7.11.2.1.1
Parent bin: Coenzyme metabolism > iron-sulfur cluster assembly machineries > mitochondrial ISC system > assembly phase
